# Tent2
Organism: Rattus norvegicus (translated from human by orthology)
Identifier: Q5U315
Protein name: Poly(A) RNA polymerase GLD2

Regulation collected from pathway and interaction resources:
Prkaca inhibits Tent2 [PhosphoSite, SIGNOR, iPTMnet; PMID 31057087, 34288801]
Akt1 (RAC-alpha serine/threonine-protein kinase) inhibits Tent2 [PhosphoSite, REACH, SIGNOR, Sparser, iPTMnet; PMID 31057087]
Prkacb inhibits Tent2 [SIGNOR, iPTMnet; PMID 31057087]
Phosphorylation at Ser110 by Akt1 [PhosphoSite]
Phosphorylation at Ser116 by Prkacb [SIGNOR; PMID 31057087]; Prkaca [PhosphoSite, SIGNOR; PMID 31057087]; Akt1 [PhosphoSite, REACH, SIGNOR, Sparser; PMID 31057087]